Organism: Triticum turgidum
Source: MapMan bin assignment (PLAZA 5.0)

Component (5):
TRITD1Bv1G223280 TRITD4Av1G237250 TRITD1Av1G220130 TRITD1Bv1G217990 TRITD7Av1G023530

Component (2):
TRITD1Av1G057330, TRITD1Bv1G065180

Component (3):
TRITD6Av1G052050, TRITD7Bv1G220070, TRITD6Bv1G064190

Component (1):
TRITD4Av1G195810

Component (1):
TRITD7Bv1G002440

Component (2):
TRITD5Av1G167470, TRITD5Bv1G159280

Component (4):
TRITD4Av1G164710, TRITD4Bv1G035920, TRITD5Av1G173910, TRITD5Bv1G163920

MapMan bin: Protein homeostasis > ubiquitin-proteasome system > 26S proteasome > 20S core particle > beta-type components
Identifier: 19.2.5.1.2
Parent bin: Protein homeostasis > ubiquitin-proteasome system > 26S proteasome > 20S core particle
Child terms with annotated genes: Protein homeostasis > ubiquitin-proteasome system > 26S proteasome > 20S core particle > beta-type components > component beta type-1 (5); Protein homeostasis > ubiquitin-proteasome system > 26S proteasome > 20S core particle > beta-type components > component beta type-2 (2); Protein homeostasis > ubiquitin-proteasome system > 26S proteasome > 20S core particle > beta-type components > component beta type-3 (3); Protein homeostasis > ubiquitin-proteasome system > 26S proteasome > 20S core particle > beta-type components > component beta type-4 (1); Protein homeostasis > ubiquitin-proteasome system > 26S proteasome > 20S core particle > beta-type components > component beta type-5 (1); Protein homeostasis > ubiquitin-proteasome system > 26S proteasome > 20S core particle > beta-type components > component beta type-6 (2); Protein homeostasis > ubiquitin-proteasome system > 26S proteasome > 20S core particle > beta-type components > component beta type-7 (4)
